Organism: Pedobacter hiemivivus. Proteins placed by automatic annotation (unreviewed entries).

Sub-pathway: S-adenosyl-L-methionine from L-methionine
Step 1 of 1: methionine adenosyltransferase (EC 2.5.1.6). Genes: metK (EZ444_13085, A0A4U1G7T8)
  L-methionine + ATP + H2O = S-adenosyl-L-methionine + phosphate + diphosphate [RHEA:21080]

Pathway: S-adenosyl-L-methionine biosynthesis (amino-acid biosynthesis) in Pedobacter hiemivivus.
